Prostaglandin biosynthesis in Vitrella brassicaformis

Class: Lipid metabolism. Proteins placed by automatic annotation (unreviewed entries).

Member: prostaglandin-E synthase (EC 5.3.99.3). Genes: Vbra_15864 (A0A0G4FNN1), Vbra_6156 (A0A0G4G6A2)
  prostaglandin H2 = prostaglandin E2 [RHEA:12893]
  prostaglandin H2 = (12S)-hydroxy-(5Z,8E,10E)-heptadecatrienoate + malonaldehyde [RHEA:48644]
